Organism: Jeotgalibacillus soli. Proteins placed by automatic annotation (unreviewed entries).

Other members. Genes: lspA (KP78_23590, A0A0C2R3G9)

Pathway: lipoprotein biosynthesis (signal peptide cleavage) (protein modification) in Jeotgalibacillus soli.
